Aminoacyl-tRNA biosynthesis - Mycoplasma haemofelis Langford 1
KEGG pathway mha00970
Organism: Mycoplasma haemofelis Langford 1 (Prokaryotes > Bacteria > Mycoplasmatota > Mycoplasma)
Genes are placed on KEGG's reference pathway by orthology. The organism may not use every step.
Only part of this genome's gene assignments is listed here.
Class: Genetic Information Processing > Translation

Reactions
L-Tyrosine => L-Tyrosyl-tRNA(Tyr). ATP + L-Tyrosine + tRNA(Tyr) <=> AMP + Diphosphate + L-Tyrosyl-tRNA(Tyr) (R02918, EC 6.1.1.1). Catalysed by tyrosyl-tRNA synthetase: tyrS (HF1_00130).
L-Alanine => L-Alanyl-tRNA. ATP + L-Alanine + tRNA(Ala) <=> AMP + Diphosphate + L-Alanyl-tRNA (R03038, EC 6.1.1.7). Catalysed by alanyl-tRNA synthetase: alaS (HF1_00840).
L-Arginine => L-Arginyl-tRNA(Arg). ATP + L-Arginine + tRNA(Arg) <=> AMP + Diphosphate + L-Arginyl-tRNA(Arg) (R03646, EC 6.1.1.19). Catalysed by arginyl-tRNA synthetase: argS (HF1_01130).
L-Asparagine => L-Asparaginyl-tRNA(Asn). ATP + L-Asparagine + tRNA(Asn) <=> AMP + Diphosphate + L-Asparaginyl-tRNA(Asn) (R03648, EC 6.1.1.22). Catalysed by asparaginyl-tRNA synthetase: asnS (HF1_00810).
L-Asparaginyl-tRNA(Asn) => L-Aspartyl-tRNA(Asn). L-Asparaginyl-tRNA(Asn) + L-Glutamate + Orthophosphate + ADP <=> L-Aspartyl-tRNA(Asn) + L-Glutamine + ATP + H2O (R04212, EC 6.3.5.6). Catalysed by aspartyl-tRNA(Asn)/glutamyl-tRNA(Gln) amidotransferase subunit A: gatA (HF1_14880); aspartyl-tRNA(Asn)/glutamyl-tRNA(Gln) amidotransferase subunit B: gatB (HF1_14870).
L-Cysteine => L-Cysteinyl-tRNA(Cys). ATP + L-Cysteine + tRNA(Cys) <=> AMP + Diphosphate + L-Cysteinyl-tRNA(Cys) (R03650, EC 6.1.1.16). Catalysed by cysteinyl-tRNA synthetase: cysS (HF1_00220).
Glutaminyl-tRNA => L-Glutamyl-tRNA(Gln). Glutaminyl-tRNA + L-Glutamate + Orthophosphate + ADP <=> L-Glutamyl-tRNA(Gln) + L-Glutamine + ATP + H2O (R03905, EC 6.3.5.7). Catalysed by aspartyl-tRNA(Asn)/glutamyl-tRNA(Gln) amidotransferase subunit A: gatA; aspartyl-tRNA(Asn)/glutamyl-tRNA(Gln) amidotransferase subunit B: gatB.
Glycine => Glycyl-tRNA(Gly). ATP + Glycine + tRNA(Gly) <=> AMP + Diphosphate + Glycyl-tRNA(Gly) (R03654, EC 6.1.1.14). Catalysed by glycyl-tRNA synthetase: glyS (HF1_06900).
L-Histidine => L-Histidyl-tRNA(His). ATP + L-Histidine + tRNA(His) <=> AMP + Diphosphate + L-Histidyl-tRNA(His) (R03655, EC 6.1.1.21). Catalysed by histidyl-tRNA synthetase: hisS (HF1_14220).
L-Isoleucine => L-Isoleucyl-tRNA(Ile). ATP + L-Isoleucine + tRNA(Ile) <=> AMP + Diphosphate + L-Isoleucyl-tRNA(Ile) (R03656, EC 6.1.1.5). Catalysed by isoleucyl-tRNA synthetase: ileS (HF1_02210).
L-Leucine => L-Leucyl-tRNA. ATP + L-Leucine + tRNA(Leu) <=> AMP + Diphosphate + L-Leucyl-tRNA (R03657, EC 6.1.1.4). Catalysed by leucyl-tRNA synthetase: leuS (HF1_14180).
L-Lysine => L-Lysyl-tRNA. ATP + L-Lysine + tRNA(Lys) <=> AMP + Diphosphate + L-Lysyl-tRNA (R03658, EC 6.1.1.6). Catalysed by lysyl-tRNA synthetase, class II: lysS (HF1_00700).
L-Methionine => L-Methionyl-tRNA. ATP + L-Methionine + tRNA(Met) <=> AMP + Diphosphate + L-Methionyl-tRNA (R03659, EC 6.1.1.10). Catalysed by methionyl-tRNA synthetase: metG (HF1_00300).
L-Phenylalanine => L-Phenylalanyl-tRNA(Phe). ATP + L-Phenylalanine + tRNA(Phe) <=> AMP + Diphosphate + L-Phenylalanyl-tRNA(Phe) (R03660, EC 6.1.1.20). Catalysed by phenylalanyl-tRNA synthetase alpha chain: pheS (HF1_15110); phenylalanyl-tRNA synthetase beta chain: pheT (HF1_15100).
L-Proline => L-Prolyl-tRNA(Pro). ATP + L-Proline + tRNA(Pro) <=> AMP + Diphosphate + L-Prolyl-tRNA(Pro) (R03661, EC 6.1.1.15). Catalysed by prolyl-tRNA synthetase: proS (HF1_00090).
L-Serine => L-Seryl-tRNA(Ser). ATP + L-Serine + tRNA(Ser) <=> AMP + Diphosphate + L-Seryl-tRNA(Ser) (R03662, EC 6.1.1.11). Catalysed by seryl-tRNA synthetase: serS (HF1_15380).
L-Threonine => L-Threonyl-tRNA(Thr). ATP + L-Threonine + tRNA(Thr) <=> AMP + Diphosphate + L-Threonyl-tRNA(Thr) (R03663, EC 6.1.1.3). Catalysed by threonyl-tRNA synthetase: thrS (HF1_00250).
L-Tryptophan => L-Tryptophanyl-tRNA(Trp). ATP + L-Tryptophan + tRNA(Trp) <=> AMP + Diphosphate + L-Tryptophanyl-tRNA(Trp) (R03664, EC 6.1.1.2). Catalysed by tryptophanyl-tRNA synthetase: trpS (HF1_15300).
L-Valine => L-Valyl-tRNA(Val). ATP + L-Valine + tRNA(Val) <=> AMP + Diphosphate + L-Valyl-tRNA(Val) (R03665, EC 6.1.1.9). Catalysed by valyl-tRNA synthetase: valS (HF1_01160).
L-Aspartate => L-Aspartyl-tRNA(Asp). tRNA(Asp) + L-Aspartate + ATP <=> L-Aspartyl-tRNA(Asp) + Diphosphate + AMP (R05577, EC 6.1.1.12). Catalysed by aspartyl-tRNA synthetase: aspS (HF1_14190).
L-Glutamate => L-Glutamyl-tRNA(Glu). tRNA(Glu) + L-Glutamate + ATP <=> L-Glutamyl-tRNA(Glu) + Diphosphate + AMP (R05578, EC 6.1.1.17). Catalysed by glutamyl-tRNA synthetase: gltX (HF1_00930).
L-Serine => L-Seryl-tRNA(Sec). ATP + L-Serine + tRNA(Sec) <=> AMP + Diphosphate + L-Seryl-tRNA(Sec) (R08218, EC 6.1.1.11). Catalysed by seryl-tRNA synthetase: serS.

Other genes on the map
HF1_t07: tRNA Asn [K14220]
HF1_t25: tRNA Asp [K14221]
HF1_t19: tRNA Cys [K14222]
HF1_t12: tRNA Gln [K14223]
HF1_t06: tRNA Glu [K14224]
HF1_t09: tRNA His [K14226]
HF1_t26: tRNA Phe [K14231]
HF1_t21: tRNA Pro [K14232]
HF1_t16: tRNA Trp [K14235]
HF1_t11: tRNA Tyr [K14236]
HF1_t18: tRNA Sec [K14238]
